L-alanine degradation via transaminase pathway in Fusarium mangiferae

Class: Amino-acid degradation. Proteins placed by automatic annotation (unreviewed entries).

Other members. Genes: FMAN_09077 (A0A1L7SYZ5)
